Polyamine metabolism > polyamine degradation > FAD-dependent polyamine oxidase activities
Physcomitrium patens, MapMan bin assignment (PLAZA 5.0)

Identifier: 8.5.2
Parent bin: Polyamine metabolism > polyamine degradation
Child terms with annotated genes: Polyamine metabolism > polyamine degradation > FAD-dependent polyamine oxidase activities > cytosolic polyamine oxidase (PAO1) (1); Polyamine metabolism > polyamine degradation > FAD-dependent polyamine oxidase activities > peroxisomal polyamine oxidase (PAO2/3/4) (3)

Polyamine metabolism > polyamine degradation > FAD-dependent polyamine oxidase activities > cytosolic polyamine oxidase (PAO1) (1):
- Pp3c19_16810

Polyamine metabolism > polyamine degradation > FAD-dependent polyamine oxidase activities > peroxisomal polyamine oxidase (PAO2/3/4) (3):
LOC141044355, Pp3c9_8100, Pp3c9_8130
